Generation of precursor metabolites and energy

Organism: Leersia perrieri
Source: Plant Reactome R-LPE-2961031; GO: generation of precursor metabolites and energy (GO:0006091)

Inferred computationally, by protein orthology, from the curated rice pathway; names of forms and residue numbers follow that pathway's proteins.

Part of: Metabolism and regulation
Contains the pathways:
- Mitochondrial pyruvate metabolism
- TCA cycle (plant)

Members (sub-pathways included) (22): LPERR01G10420, LPERR01G12480, LPERR01G37610, LPERR02G01480, LPERR02G06220, LPERR02G18450, LPERR02G20000, LPERR03G02650, LPERR04G06980, LPERR04G07590, LPERR04G12850, LPERR05G22270, LPERR07G02180, LPERR07G12650, LPERR07G13970, LPERR07G17180, LPERR07G24250, LPERR08G01680, LPERR08G05060, LPERR09G05470, LPERR10G11280, LPERR12G06590